XMP biosynthesis via salvage pathway in Billgrantia tianxiuensis

Class: Purine metabolism. Proteins placed by automatic annotation (unreviewed entries).

Sub-pathway: XMP from xanthine
Step 1 of 1: xanthine phosphoribosyltransferase (EC 2.4.2.22); hypoxanthine phosphoribosyltransferase (EC 2.4.2.8). Genes: gpt (EKK97_10540, A0A6I6SH15)
  XMP + diphosphate = xanthine + 5-phospho-alpha-D-ribose 1-diphosphate [RHEA:10800]
  GMP + diphosphate = guanine + 5-phospho-alpha-D-ribose 1-diphosphate [RHEA:25424]
  IMP + diphosphate = hypoxanthine + 5-phospho-alpha-D-ribose 1-diphosphate [RHEA:17973]
